# Integrated stress response (ISR) signaling pathway - Limosilactobacillus allomucosae
KEGG pathway lalo04156
Organism: Limosilactobacillus allomucosae (Prokaryotes > Bacteria > Bacilli > Limosilactobacillus)
Genes are placed on KEGG's reference pathway by orthology. The organism may not use every step.
Only part of this genome's gene assignments is listed here.
Class: Cellular Processes > Cell growth and death

[Genes]
dnaK (ABC765_04060): molecular chaperone DnaK [K04043]
groL (ABC765_01575): chaperonin GroEL [K04077; EC 5.6.1.7]
